A KEGG organism pathway
Organism: Embiotoca jacksoni (black perch) (Eukaryotes > Animals > Fishes > other Teleostei)
Projected from a reference pathway through KEGG orthologs, so not all of it need apply to this organism.

[Reaction sequence 1]
(1) D-Fructose 6-phosphate => D-Glucosamine 6-phosphate. L-Glutamine + D-Fructose 6-phosphate <=> L-Glutamate + D-Glucosamine 6-phosphate (R00768, EC 2.6.1.16). Catalysed by glutamine---fructose-6-phosphate transaminase (isomerizing): gfpt2 (138211639), 138215738.
(2) D-Glucosamine 6-phosphate => N-Acetyl-D-glucosamine 6-phosphate. Acetyl-CoA + D-Glucosamine 6-phosphate <=> CoA + N-Acetyl-D-glucosamine 6-phosphate (R02058, EC 2.3.1.4). Catalysed by glucosamine-phosphate N-acetyltransferase: gnpnat1 (138213340).
(3) N-Acetyl-D-glucosamine 6-phosphate <=> N-Acetyl-alpha-D-glucosamine 1-phosphate (R08193, EC 5.4.2.3). Catalysed by phosphoacetylglucosamine mutase: pgm3 (138203499).
(4) N-Acetyl-alpha-D-glucosamine 1-phosphate => UDP-N-acetyl-alpha-D-glucosamine. UTP + N-Acetyl-alpha-D-glucosamine 1-phosphate <=> Diphosphate + UDP-N-acetyl-alpha-D-glucosamine (R00416, EC 2.7.7.23). Catalysed by UDP-N-acetylglucosamine/UDP-N-acetylgalactosamine diphosphorylase: uap1 (138198606), uap1l1 (138210041).

[Reaction sequence 2]
(1) alpha-D-Glucose => alpha-D-Glucose 6-phosphate. ATP + alpha-D-Glucose <=> ADP + alpha-D-Glucose 6-phosphate (R01786, EC 2.7.1.1, 2.7.1.2). Catalysed by hexokinase: 138194949, hk2 (138208297), 138208953, hk1 (138213153), 138213154; glucokinase: gck (138191488).
(2) alpha-D-Glucose 6-phosphate <=> D-Glucose 1-phosphate. D-Glucose 1-phosphate <=> alpha-D-Glucose 6-phosphate (R00959, EC 5.4.2.2). Catalysed by phosphoglucomutase: pgm1 (138200458), 138207331; phosphoglucomutase / phosphopentomutase: pgm2 (138209372).
(3) D-Glucose 1-phosphate <=> UDP-glucose. UTP + D-Glucose 1-phosphate <=> Diphosphate + UDP-glucose (R00289, EC 2.7.7.9). Catalysed by UTP--glucose-1-phosphate uridylyltransferase: ugp2b (138195129), 138209052.

[Reaction sequence 3]
(1) D-Mannose => D-Mannose 6-phosphate. ATP + D-Mannose <=> ADP + D-Mannose 6-phosphate (R01326, EC 2.7.1.1). Catalysed by hexokinase: 138194949, hk2, 138208953, hk1, 138213154.
(2) D-Mannose 6-phosphate <=> D-Mannose 1-phosphate (R01818, EC 5.4.2.8). Catalysed by phosphomannomutase: 138198251, pmm2 (138209684).
(3) D-Mannose 1-phosphate <=> GDP-mannose. GTP + D-Mannose 1-phosphate <=> Diphosphate + GDP-mannose (R00885, EC 2.7.7.13). Catalysed by mannose-1-phosphate guanylyltransferase: gmppaa (138201315), gmppb (138210439).

[Reaction sequence 4]
(1) alpha-D-Galactose => alpha-D-Galactose 1-phosphate. ATP + alpha-D-Galactose <=> ADP + alpha-D-Galactose 1-phosphate (R01092, EC 2.7.1.6). Catalysed by galactokinase: galk1 (138209761).
(2) alpha-D-Galactose 1-phosphate <=> UDP-alpha-D-galactose. UDP-glucose + alpha-D-Galactose 1-phosphate <=> D-Glucose 1-phosphate + UDP-alpha-D-galactose (R00955, EC 2.7.7.12). Catalysed by UDPglucose--hexose-1-phosphate uridylyltransferase: galt (138205950).

[Reaction sequence 5]
(1) L-Fucose => L-Fucose 1-phosphate. ATP + L-Fucose <=> ADP + L-Fucose 1-phosphate (R03161, EC 2.7.1.52). Catalysed by fucokinase: 138212428.
(2) L-Fucose 1-phosphate <=> GDP-L-fucose. GTP + L-Fucose 1-phosphate <=> Diphosphate + GDP-L-fucose (R01951, EC 2.7.7.30). Catalysed by fucose-1-phosphate guanylyltransferase: fpgt (138198714).

[Reaction sequence 6 (genes listed for only part of it)]
(1) UDP-glucose => UDP-glucuronate. UDP-glucose + H2O + 2 NAD+ <=> UDP-glucuronate + 2 NADH + 2 H+ (R00286, EC 1.1.1.22). Catalysed by UDPglucose 6-dehydrogenase: ugdh (138209115).
(2) UDP-glucuronate => UDP-D-xylose. UDP-glucuronate <=> UDP-D-xylose + CO2 (R01384, EC 4.1.1.35). Catalysed by UDP-glucuronate decarboxylase: uxs1 (138201027).
(3) UDP-D-xylose <=> UDP-L-arabinose. Reaction R01473. No gene is listed for this step.

[Further reactions]
* N-Acetyl-alpha-D-galactosamine 1-phosphate <=> UDP-N-acetyl-D-galactosamine. UTP + N-Acetyl-alpha-D-galactosamine 1-phosphate <=> Diphosphate + UDP-N-acetyl-D-galactosamine (R10183, EC 2.7.7.83). Catalysed by UDP-N-acetylglucosamine/UDP-N-acetylgalactosamine diphosphorylase: uap1, uap1l1.
* N-Acetyl-D-glucosamine => N-Acetyl-D-glucosamine 6-phosphate. ATP + N-Acetyl-D-glucosamine <=> ADP + N-Acetyl-D-glucosamine 6-phosphate (R01201, EC 2.7.1.59). Catalysed by N-acetylglucosamine kinase: nagk (138204105).
* D-Fructose 6-phosphate <=> D-Mannose 6-phosphate. D-Mannose 6-phosphate <=> D-Fructose 6-phosphate (R00772, EC 5.3.1.8). Catalysed by mannose-6-phosphate isomerase: mpi (138206277).
* UDP-glucose <=> UDP-alpha-D-galactose (R00291, EC 5.1.3.2). Catalysed by UDP-glucose 4-epimerase: gale (138199724).
* D-Glucuronate => D-Glucuronate 1-phosphate. ATP + D-Glucuronate <=> ADP + D-Glucuronate 1-phosphate (R01476, EC 2.7.1.43). Catalysed by glucuronokinase: gkup (138196971).
* D-Glucosamine 6-phosphate => D-Fructose 6-phosphate. D-Glucosamine 6-phosphate + H2O <=> D-Fructose 6-phosphate + Ammonia (R00765, EC 3.5.99.6). Catalysed by glucosamine-6-phosphate deaminase: 138194634, gnpda1 (138211675).
* UDP-N-acetyl-alpha-D-glucosamine => Chitin. UDP-N-acetyl-alpha-D-glucosamine + Chitin <=> UDP + Chitin (R02335, EC 2.4.1.16). Catalysed by chitin synthase: chs1 (138213004).
* Chitin => N-Acetyl-D-glucosamine. Chitin + H2O <=> N-Acetyl-D-glucosamine + Chitin (R01206, EC 3.2.1.14). Catalysed by chitinase: 138192911, 138193345, 138199082, 138199086, 138200096.
* N-Acetyl-D-glucosamine <=> N-Acetyl-D-mannosamine (R01207, EC 5.1.3.8). Catalysed by N-acylglucosamine 2-epimerase: renbp (138192104).
* N-Acetyl-D-mannosamine => N-Acetyl-D-mannosamine 6-phosphate. ATP + N-Acetyl-D-mannosamine <=> ADP + N-Acetyl-D-mannosamine 6-phosphate (R02705, EC 2.7.1.60). Catalysed by bifunctional UDP-N-acetylglucosamine 2-epimerase / N-acetylmannosamine kinase: 138208932, 138209177.
* N-Acetyl-D-glucosamine 6-phosphate => D-Glucosamine 6-phosphate. N-Acetyl-D-glucosamine 6-phosphate + H2O <=> D-Glucosamine 6-phosphate + Acetate (R02059, EC 3.5.1.25). Catalysed by N-acetylglucosamine-6-phosphate deacetylase: amdhd2 (138207765).
* D-Glucosamine => D-Glucosamine 6-phosphate. ATP + D-Glucosamine <=> ADP + D-Glucosamine 6-phosphate (R01961, EC 2.7.1.1). Catalysed by hexokinase: 138194949, hk2, 138208953, hk1, 138213154.
* Chitin => Chitobiose. Chitin + H2O <=> Chitobiose + Chitin (R02334, EC 3.2.1.14). Catalysed by chitinase: 138192911, 138193345, 138199082, 138199086, 138200096.
* Chitobiose => N-Acetyl-D-glucosamine. Chitobiose + H2O <=> 2 N-Acetyl-D-glucosamine (R00022, EC 3.2.1.52). Catalysed by hexosaminidase: hexa (138206446), hexb (138209705).
* alpha-D-Glucose 6-phosphate <=> beta-D-Fructose 6-phosphate (R02740, EC 5.3.1.9). Catalysed by glucose-6-phosphate isomerase: 138212450, gpib (138213276).
* alpha-D-Glucose 6-phosphate <=> D-Fructose 6-phosphate (R13199, EC 5.3.1.9). Catalysed by glucose-6-phosphate isomerase: 138212450, gpib.
* D-Fructose => D-Fructose 6-phosphate. ATP + D-Fructose <=> ADP + D-Fructose 6-phosphate (R00760, EC 2.7.1.1). Catalysed by hexokinase: 138194949, hk2, 138208953, hk1, 138213154.
* N-Acetyl-D-galactosamine => N-Acetyl-alpha-D-galactosamine 1-phosphate. N-Acetyl-D-galactosamine + ATP <=> N-Acetyl-alpha-D-galactosamine 1-phosphate + ADP (R08967, EC 2.7.1.157). Catalysed by N-acetylgalactosamine kinase: galk2 (138206118).

The pathway described above: Amino sugar and nucleotide sugar metabolism - Embiotoca jacksoni (black perch)
KEGG pathway eja00520
Class: Metabolism > Glycan biosynthesis and metabolism

[Modules complete in this genome]
* UDP-Glc biosynthesis, Glc => UDP-Glc (M00549)
* UDP-Gal biosynthesis, Gal => UDP-Gal (M00554)
* UDP-GlcNAc biosynthesis, eukaryotes, Fru-6P => UDP-GlcNAc (M00892)
* UDP-GlcNAc biosynthesis, GlcNAc => UDP-GlcNAc (M01003)
* GDP-Man biosynthesis, Man => GDP-Man (M01015)
* GDP-L-Fuc biosynthesis, L-Fuc => GDP-L-Fuc (M01001)
* GDP-Man biosynthesis, Fru-6P => GDP-Man (M01000)
